One subsystem of AGORA2 Enterococcus durans IPLA 655, a genome-scale metabolic model of Enterococcus durans IPLA 655, version 2.01: 5 reactions and 2 genes.

- 3-Octaprenyl-4-hydroxybenzoate + H+ -> 2-Octaprenylphenol + CO2 in the cytosol. Octaprenyl-hydroxybenzoate decarboxylase (EC 4.1.1.-), encoded by 1288492.4.280_6.peg.
- S-Adenosyl-L-homocysteine + H+ + Menaquinone 7 -> 2-Demethylmenaquinone 7 + S-Adenosyl-L-methionine in the cytosol. S-adenosylmethione:2-demthylmenaquinone methyltransferase (menaquinone 7), reversed (EC 2.1.1.163), no gene assigned.
- 2-Demethylmenaquinone 7 + CO2 + NADH + Diphosphate -> 1,4-Dihydroxy-2-naphthoate + all-trans-Heptaprenyl diphosphate + NAD+ in the cytosol. 1,4-dihydroxy-2-naphthoate polyprenyltransferase (EC 2.5.1.74), no gene assigned.
- 1,4-Dihydroxy-2-naphthoate + all-trans-Octaprenyl diphosphate -> 2-Demethylmenaquinone 8 + CO2 + H+ + Diphosphate in the cytosol. 1,4-dihydroxy-2-naphthoate octaprenyltransferase, encoded by 1288492.4.114.peg.
- 2-Demethylmenaquinone 8 + S-Adenosyl-L-methionine -> S-Adenosyl-L-homocysteine + H+ + Menaquinone 8 in the cytosol. S-adenosylmethione:2-demthylmenaquinone methyltransferase (menaquinone 8), no gene assigned.

Genes: 1288492.4.114.peg, 1288492.4.280_6.peg

Subsystem: Ubiquinone and other terpenoid-quinone biosynthesis